CEBPD: predicted functional interactions
Reactome functional interaction network. Organism: Homo sapiens.

- CEBPD has a predicted functional interaction (classifier score) with ATF4 (0.91), ATF6 (0.93), CEBPG (0.91), DBP (0.89), HDAC3 (0.88), MED20 (0.91), MYBL2 (0.90), NCOA3 (0.91).